Proline degradation in Chitiniphilus CD1

Genome GCF_025642115.1 (Betaproteobacteria); 2 of 2 orthologous groups present.

- AdhE, Succinate-semialdehyde dehydrogenase (COG1012; EC 1.2.1.16): N8I74_RS02855 (WP_263125412.1, 477 aa), N8I74_RS11845 (WP_263123313.1, 485 aa), N8I74_RS12215 (WP_263123383.1, 887 aa)
  (1) succinate semialdehyde + NADP(+) + H2O = succinate + NADPH + 2 H(+). (2) succinate semialdehyde + NAD(+) + H2O = succinate + NADH + 2 H(+)
- PutA, Proline dehydrogenase (COG0506; EC 1.5.5.2): N8I74_RS12855 (WP_263123505.1, 1170 aa)
  L-proline + a quinone = (S)-1-pyrroline-5-carboxylate + a quinol + H(+)
